Organism: Onychorhynchus coronatus. Proteins placed by automatic annotation (unreviewed entries).

Other members. Genes: Pts (ONYCOR_R09253, A0A7K5ZJI0)

Pathway: tetrahydrobiopterin biosynthesis (cofactor biosynthesis) in Onychorhynchus coronatus.
